Gut microbiome atlas model msp_0606: Nitrogen metabolism
Organism: unclassified Ruminococcus (metagenomic species pangenome msp_0606)
3 reactions.
The model file names no subsystems; reactions are grouped by the subsystem or pathway that their identifiers have in BiGG, VMH, KEGG or MetaCyc, so a group may be only a fragment of its pathway.

1. Ammonia:(acceptor) oxidoreductase (rxn00109), EC 1.7.1.10, 1.7.99.1
   NADH + 2 H+ + Hydroxylamine => H2O + NAD + NH3  (cytosol)

2. ATP:carbamate phosphotransferase (rxn01016), EC 2.7.2.2
   ADP + Carbamoylphosphate => ATP + H+ + Carbamate  (cytosol)

3. ammonium-hydroxide:NADP+ oxidoreductase (rxn14028), EC 1.7.1.4
   H2O + 3 NAD + NH4OH => 3 NADH + 3 H+ + Nitrite  (cytosol)